# Protein export - Marinovum algicola
KEGG pathway malg03060
Organism: Marinovum algicola (Prokaryotes > Bacteria > Alphaproteobacteria > Marinovum)
The steps and any description are KEGG's general ones. This genome's genes are matched to them by orthology.
Class: Genetic Information Processing > Folding, sorting and degradation

The protein export is the active transport of proteins from the cytoplasm to the exterior of the cell, or to the periplasmic compartment in Gram-negative bacteria. The sec dependent pathway is the general protein export system that transports newly synthesized proteins into or across the cell membrane. The translocation channel is formed from a conserved trimeric membrane protein complex, called the Sec61/SecY complex. The twin-arginine translocation (Tat) pathway is another protein transport system that transports folded proteins in bacteria, archaea, and chloroplasts. Many Tat systems comprise three functionally different membrane proteins, TatA, TatB, and TatC, but TatA and TatE seem to have overlapping functions, with TatA having by far the more important role.

Genes
- MALG_00466: preprotein translocase, SecY subunit [K03076]
- MALG_02973: preprotein translocase, SecE subunit, bacterial [K03073]
- MALG_02204: protein translocase, SecG subunit [K03075]
- MALG_01323: protein-export membrane protein, SecD/SecF family [K03072]
- MALG_01322: protein-export membrane protein, SecD/SecF family [K03074]
- MALG_01324: preprotein translocase, YajC subunit [K03210]
- MALG_00495: membrane protein insertase, YidC/Oxa1 family, N-terminal domain protein [K03217]
- MALG_03448: preprotein translocase, SecA subunit [K03070; EC 7.4.2.8]
- MALG_03589: protein-export chaperone SecB [K03071]
- MALG_00786: signal recognition particle protein [K03106; EC 3.6.5.4]
- MALG_03136: Bacterial signal recognition particle RNA [K01983]
- MALG_01038: signal recognition particle-docking protein FtsY [K03110]
- MALG_02328: Sec-independent protein secretion pathway component [K03116]
- MALG_02327: twin arginine-targeting protein translocase TatB [K03117]
- MALG_02326: Twin arginine targeting (Tat) protein translocase TatC [K03118]
- MALG_03210: signal peptidase I, bacterial type [K03100; EC 3.4.21.89]
- MALG_03412: lipoprotein signal peptidase [K03101; EC 3.4.23.36]
- MALG_04680: lipoprotein signal peptidase [K03101; EC 3.4.23.36]
- MALG_04695: lipoprotein signal peptidase [K03101; EC 3.4.23.36]
